CDP-diacylglycerol biosynthesis in Paraclostridium benzoelyticum

Class: Phospholipid metabolism. Proteins placed by automatic annotation (unreviewed entries).

Sub-pathway: CDP-diacylglycerol from sn-glycerol 3-phosphate
Step 3 of 3: phosphatidate cytidylyltransferase (EC 2.7.7.41). Genes: VN21_14475 (A0A0M3DG56)
  a 1,2-diacyl-sn-glycero-3-phosphate + CTP + H(+) = a CDP-1,2-diacyl-sn-glycerol + diphosphate [RHEA:16229]
